O-Antigen nucleotide sugar biosynthesis - Macrococcus equipercicus
KEGG pathway mequ00541
Organism: Macrococcus equipercicus (Prokaryotes > Bacteria > Bacilli > Macrococcus)
Derived from the reference map by orthology, which does not show that the pathway is active here.
Only part of this genome's gene assignments is listed here.
Class: Metabolism > Glycan biosynthesis and metabolism

UDP-L-FucNAc biosynthesis, UDP-GlcNAc => UDP-L-FucNAc (module M00923, complete in this genome):
(1) UDP-N-acetyl-alpha-D-glucosamine => UDP-2-acetamido-2,6-dideoxy-beta-L-arabino-hexos-4-ulose. UDP-N-acetyl-alpha-D-glucosamine <=> UDP-2-acetamido-2,6-dideoxy-beta-L-arabino-hexos-4-ulose + H2O (R09697, EC 4.2.1.115). Catalysed by UDP-N-acetylglucosamine 4,6-dehydratase: KFV11_10315.
(2) UDP-2-acetamido-2,6-dideoxy-beta-L-arabino-hexos-4-ulose <=> UDP-2-acetamido-2,6-dideoxy-beta-L-lyxo-4-hexulose (R12553, EC 1.1.1.367). Catalysed by UDP-2-acetamido-2,6-beta-L-arabino-hexul-4-ose reductase: KFV11_10310.
(3) UDP-2-acetamido-2,6-dideoxy-beta-L-lyxo-4-hexulose => UDP-2-acetamido-2,6-dideoxy-beta-L-talose. UDP-2-acetamido-2,6-dideoxy-beta-L-lyxo-4-hexulose + NADPH + H+ <=> UDP-2-acetamido-2,6-dideoxy-beta-L-talose + NADP+ (R12552, EC 1.1.1.367). Catalysed by UDP-2-acetamido-2,6-beta-L-arabino-hexul-4-ose reductase: KFV11_10310.
(4) UDP-2-acetamido-2,6-dideoxy-beta-L-talose <=> UDP-N-acetyl-beta-L-fucosamine (R10676, EC 5.1.3.28). Catalysed by UDP-N-acetyl-L-fucosamine synthase: wecB (KFV11_10305).

UDP-ManNAcA biosynthesis, UDP-GlcNAc => UDP-ManNAcA (module M01014, complete in this genome):
(1) UDP-N-acetyl-alpha-D-glucosamine <=> UDP-N-acetyl-D-mannosamine (R00420, EC 5.1.3.14). Catalysed by UDP-N-acetylglucosamine 2-epimerase (non-hydrolysing): wecB (KFV11_10025).
(2) UDP-N-acetyl-D-mannosamine => UDP-N-acetyl-D-mannosaminouronate. UDP-N-acetyl-D-mannosamine + 2 NAD+ + H2O <=> UDP-N-acetyl-D-mannosaminouronate + 2 NADH + 2 H+ (R03317, EC 1.1.1.336). Catalysed by UDP-N-acetyl-D-mannosaminuronic acid dehydrogenase: KFV11_03770, KFV11_10285.

Further reactions:
- UDP-N-acetyl-alpha-D-glucosamine => UDP-2-acetamido-4-dehydro-2,6-dideoxyglucose. UDP-N-acetyl-alpha-D-glucosamine <=> UDP-2-acetamido-4-dehydro-2,6-dideoxyglucose + H2O (R10266, EC 4.2.1.135). Catalysed by UDP-N-acetylglucosamine 4,6-dehydratase: KFV11_03830.
- D-Glucose 1-phosphate <=> UDP-glucose. UTP + D-Glucose 1-phosphate <=> Diphosphate + UDP-glucose (R00289, EC 2.7.7.9). Catalysed by UTP--glucose-1-phosphate uridylyltransferase: galU (KFV11_03665).
- N-Acetyl-alpha-D-glucosamine 1-phosphate => UDP-N-acetyl-alpha-D-glucosamine. UTP + N-Acetyl-alpha-D-glucosamine 1-phosphate <=> Diphosphate + UDP-N-acetyl-alpha-D-glucosamine (R00416, EC 2.7.7.23). Catalysed by bifunctional UDP-N-acetylglucosamine pyrophosphorylase / glucosamine-1-phosphate N-acetyltransferase: glmU (KFV11_11095).

Modules complete in this genome:
- UDP-L-FucNAc biosynthesis, UDP-GlcNAc => UDP-L-FucNAc (M00923)
- UDP-ManNAcA biosynthesis, UDP-GlcNAc => UDP-ManNAcA (M01014)
